Organism: Cenchrus purpureus
Source: MapMan bin assignment (PLAZA 5.0)

Genes assigned to this bin (14):
GWHGAORA027367, GWHGAORA061861, GWHGAORA064757, GWHGAORA049999, GWHGAORA064550, GWHGAORA011945, GWHGAORA036891, GWHGAORA046890, GWHGAORA048093, GWHGAORA059539, GWHGAORA055799, GWHGAORA005812, GWHGAORA022721, GWHGAORA024122

MapMan bin: Phytohormone action > ethylene > perception and signal transduction > signal transducer (EIN3/EIL)
Identifier: 11.5.2.8
Parent bin: Phytohormone action > ethylene > perception and signal transduction
